D-alanine biosynthesis in Candidatus Thiodictyon syntrophicum

Class: Amino-acid biosynthesis. Proteins placed by automatic annotation (unreviewed entries).

Sub-pathway: D-alanine from L-alanine
Step 1 of 1: alanine racemase (EC 5.1.1.1). Genes: THSYN_16505 (A0A2K8UA29)
  L-alanine = D-alanine [RHEA:20249]
